Phenylacetate degradation in Caballeronia sordidicola

Class: Aromatic compound metabolism. Proteins placed by automatic annotation (unreviewed entries).

Member: phenylacetate--CoA ligase (EC 6.2.1.30). Genes: AWB64_05923 (A0A158IBY2), BSU04_16060 (A0A226X3U6), PAMC26510_15970 (A0A2C9XXL5)
  2-phenylacetate + ATP + CoA = phenylacetyl-CoA + AMP + diphosphate [RHEA:20956]
